Organism: Populus trichocarpa
Source: PlantGSEA

Genes (2):
Potri.006G119000, Potri.015G056700

Gene list: KEGG_IN_PHOSPHORUS-CONTAINING_ANHYDRIDES
In phosphorus-containing anhydrides
